# Integrated stress response (ISR) signaling pathway - Stakelama tenebrarum
KEGG pathway spzr04156
Organism: Stakelama tenebrarum (Prokaryotes > Bacteria > Alphaproteobacteria > Stakelama)
Genes are placed on KEGG's reference pathway by orthology. The organism may not use every step.
Class: Cellular Processes > Cell growth and death

## Genes
G5C33_05445: tRNA-Met [K14230]
G5C33_09140: tRNA-Ile [K14230]
G5C33_14865: tRNA-Met [K14230]
dnaK (G5C33_05050): molecular chaperone DnaK [K04043]
groL (G5C33_17905): chaperonin GroEL [K04077; EC 5.6.1.7]
